Glycerophospholipid metabolism in Kluyveromyces marxianus (part 5 of 8)
Subsystem of ecModel_batch (Yeast-Species-GEMs, ec_Kluyveromyces_marxianus_GEM), a genome-scale metabolic model of Kluyveromyces marxianus. It holds 895 reactions and 38 genes.

reaction | equation | compartment | EC | gene rule | PMID
MLCL (1-18:1, 2-16:1, 4-16:1):PC (1-18:0, 2-18:1) acyltransferase, mitochondrial membrane | monolysocardiolipin (1-18:1, 2-16:1, 4-16:1) + phosphatidylcholine (1-18:0, 2-18:1) => cardiolipin (1-18:1, 2-16:1, 3-18:1, 4-16:1) + 1-acylglycerophosphocholine (18:0) | mitochondrial membrane | 2.3.1.23 | TAZ1 [W0TJ01_KLUMD] | -
MLCL (1-18:1, 2-16:1, 4-16:1):PC (1-18:0, 2-18:1) acyltransferase, mitochondrial membrane (reversible) | cardiolipin (1-18:1, 2-16:1, 3-18:1, 4-16:1) + 1-acylglycerophosphocholine (18:0) => monolysocardiolipin (1-18:1, 2-16:1, 4-16:1) + phosphatidylcholine (1-18:0, 2-18:1) | mitochondrial membrane | 2.3.1.23 | TAZ1 [W0TJ01_KLUMD] | -
MLCL (1-18:1, 2-16:1, 4-16:1):PC (1-18:1, 2-18:1) acyltransferase, mitochondrial membrane | monolysocardiolipin (1-18:1, 2-16:1, 4-16:1) + phosphatidylcholine (1-18:1, 2-18:1) => cardiolipin (1-18:1, 2-16:1, 3-18:1, 4-16:1) + 1-acylglycerophosphocholine (18:1) | mitochondrial membrane | 2.3.1.23 | TAZ1 [W0TJ01_KLUMD] | -
MLCL (1-18:1, 2-16:1, 4-16:1):PC (1-18:1, 2-18:1) acyltransferase, mitochondrial membrane (reversible) | cardiolipin (1-18:1, 2-16:1, 3-18:1, 4-16:1) + 1-acylglycerophosphocholine (18:1) => monolysocardiolipin (1-18:1, 2-16:1, 4-16:1) + phosphatidylcholine (1-18:1, 2-18:1) | mitochondrial membrane | 2.3.1.23 | TAZ1 [W0TJ01_KLUMD] | -
MLCL (2-16:1, 3-18:0, 4-16:1):PC (1-18:1, 2-18:1) acyltransferase, mitochondrial membrane | monolysocardiolipin (2-16:1, 3-18:0, 4-16:1) + phosphatidylcholine (1-18:1, 2-18:1) => cardiolipin (1-18:1, 2-16:1, 3-18:0, 4-16:1) + 1-acylglycerophosphocholine (18:1) | mitochondrial membrane | 2.3.1.23 | TAZ1 [W0TJ01_KLUMD] | -
CL (1-18:1, 2-16:1, 3-18:0, 4-16:1) phospholipase (3-position), mitochondrial membrane | H2O + cardiolipin (1-18:1, 2-16:1, 3-18:0, 4-16:1) => H+ + stearate + monolysocardiolipin (1-18:1, 2-16:1, 4-16:1) | mitochondrial membrane | 3.5.1.- | CLD1 [W0TBC3_KLUMD] | -
MLCL (2-16:1, 3-18:0, 4-16:1):PC (1-16:0, 2-18:1) acyltransferase, mitochondrial membrane (reversible) | cardiolipin (1-18:1, 2-16:1, 3-18:0, 4-16:1) + 1-acylglycerophosphocholine (16:0) => monolysocardiolipin (2-16:1, 3-18:0, 4-16:1) + phosphatidylcholine (1-16:0, 2-18:1) | mitochondrial membrane | 2.3.1.23 | TAZ1 [W0TJ01_KLUMD] | -
MLCL (2-16:1, 3-18:0, 4-16:1):PC (1-16:0, 2-16:1) acyltransferase, mitochondrial membrane | monolysocardiolipin (2-16:1, 3-18:0, 4-16:1) + phosphatidylcholine (1-16:0, 2-16:1) => cardiolipin (1-16:1, 2-16:1, 3-18:0, 4-16:1) + 1-acylglycerophosphocholine (16:0) | mitochondrial membrane | 2.3.1.23 | TAZ1 [W0TJ01_KLUMD] | -
CL (1-16:1, 2-16:1, 3-18:0, 4-16:1) phospholipase (3-position), mitochondrial membrane | H2O + cardiolipin (1-16:1, 2-16:1, 3-18:0, 4-16:1) => H+ + stearate + monolysocardiolipin (1-16:1, 2-16:1, 4-16:1) | mitochondrial membrane | 3.5.1.- | CLD1 [W0TBC3_KLUMD] | -
MLCL (2-16:1, 3-18:0, 4-16:1):PC (1-16:0, 2-16:1) acyltransferase, mitochondrial membrane (reversible) | cardiolipin (1-16:1, 2-16:1, 3-18:0, 4-16:1) + 1-acylglycerophosphocholine (16:0) => monolysocardiolipin (2-16:1, 3-18:0, 4-16:1) + phosphatidylcholine (1-16:0, 2-16:1) | mitochondrial membrane | 2.3.1.23 | TAZ1 [W0TJ01_KLUMD] | -
MLCL (2-16:1, 3-18:0, 4-16:1):PC (1-16:1, 2-16:1) acyltransferase, mitochondrial membrane | monolysocardiolipin (2-16:1, 3-18:0, 4-16:1) + phosphatidylcholine (1-16:1, 2-16:1) => cardiolipin (1-16:1, 2-16:1, 3-18:0, 4-16:1) + 1-acylglycerophosphocholine (16:1) | mitochondrial membrane | 2.3.1.23 | TAZ1 [W0TJ01_KLUMD] | -
MLCL (2-16:1, 3-18:0, 4-16:1):PC (1-16:1, 2-16:1) acyltransferase, mitochondrial membrane (reversible) | cardiolipin (1-16:1, 2-16:1, 3-18:0, 4-16:1) + 1-acylglycerophosphocholine (16:1) => monolysocardiolipin (2-16:1, 3-18:0, 4-16:1) + phosphatidylcholine (1-16:1, 2-16:1) | mitochondrial membrane | 2.3.1.23 | TAZ1 [W0TJ01_KLUMD] | -
MLCL (2-16:1, 3-18:0, 4-16:1):PC (1-18:0, 2-16:1) acyltransferase, mitochondrial membrane | monolysocardiolipin (2-16:1, 3-18:0, 4-16:1) + phosphatidylcholine (1-18:0, 2-16:1) => cardiolipin (1-16:1, 2-16:1, 3-18:0, 4-16:1) + 1-acylglycerophosphocholine (18:0) | mitochondrial membrane | 2.3.1.23 | TAZ1 [W0TJ01_KLUMD] | -
MLCL (2-16:1, 3-18:0, 4-16:1):PC (1-18:0, 2-16:1) acyltransferase, mitochondrial membrane (reversible) | cardiolipin (1-16:1, 2-16:1, 3-18:0, 4-16:1) + 1-acylglycerophosphocholine (18:0) => monolysocardiolipin (2-16:1, 3-18:0, 4-16:1) + phosphatidylcholine (1-18:0, 2-16:1) | mitochondrial membrane | 2.3.1.23 | TAZ1 [W0TJ01_KLUMD] | -
MLCL (2-16:1, 3-18:0, 4-16:1):PC (1-18:1, 2-16:1) acyltransferase, mitochondrial membrane | monolysocardiolipin (2-16:1, 3-18:0, 4-16:1) + phosphatidylcholine (1-18:1, 2-16:1) => cardiolipin (1-16:1, 2-16:1, 3-18:0, 4-16:1) + 1-acylglycerophosphocholine (18:1) | mitochondrial membrane | 2.3.1.23 | TAZ1 [W0TJ01_KLUMD] | -
MLCL (2-16:1, 3-18:0, 4-16:1):PC (1-18:1, 2-16:1) acyltransferase, mitochondrial membrane (reversible) | cardiolipin (1-16:1, 2-16:1, 3-18:0, 4-16:1) + 1-acylglycerophosphocholine (18:1) => monolysocardiolipin (2-16:1, 3-18:0, 4-16:1) + phosphatidylcholine (1-18:1, 2-16:1) | mitochondrial membrane | 2.3.1.23 | TAZ1 [W0TJ01_KLUMD] | -
MLCL (2-16:1, 3-18:0, 4-16:1):PC (1-16:0, 2-18:1) acyltransferase, mitochondrial membrane | monolysocardiolipin (2-16:1, 3-18:0, 4-16:1) + phosphatidylcholine (1-16:0, 2-18:1) => cardiolipin (1-18:1, 2-16:1, 3-18:0, 4-16:1) + 1-acylglycerophosphocholine (16:0) | mitochondrial membrane | 2.3.1.23 | TAZ1 [W0TJ01_KLUMD] | -
MLCL (2-16:1, 3-18:0, 4-16:1):PC (1-16:1, 2-18:1) acyltransferase, mitochondrial membrane (reversible) | cardiolipin (1-18:1, 2-16:1, 3-18:0, 4-16:1) + 1-acylglycerophosphocholine (16:1) => monolysocardiolipin (2-16:1, 3-18:0, 4-16:1) + phosphatidylcholine (1-16:1, 2-18:1) | mitochondrial membrane | 2.3.1.23 | TAZ1 [W0TJ01_KLUMD] | -
MLCL (2-16:1, 3-18:0, 4-16:1):PC (1-16:1, 2-18:1) acyltransferase, mitochondrial membrane | monolysocardiolipin (2-16:1, 3-18:0, 4-16:1) + phosphatidylcholine (1-16:1, 2-18:1) => cardiolipin (1-18:1, 2-16:1, 3-18:0, 4-16:1) + 1-acylglycerophosphocholine (16:1) | mitochondrial membrane | 2.3.1.23 | TAZ1 [W0TJ01_KLUMD] | -
MLCL (2-16:1, 3-18:0, 4-16:1):PC (1-18:0, 2-18:1) acyltransferase, mitochondrial membrane (reversible) | cardiolipin (1-18:1, 2-16:1, 3-18:0, 4-16:1) + 1-acylglycerophosphocholine (18:0) => monolysocardiolipin (2-16:1, 3-18:0, 4-16:1) + phosphatidylcholine (1-18:0, 2-18:1) | mitochondrial membrane | 2.3.1.23 | TAZ1 [W0TJ01_KLUMD] | -
MLCL (2-16:1, 3-18:0, 4-16:1):PC (1-18:0, 2-18:1) acyltransferase, mitochondrial membrane | monolysocardiolipin (2-16:1, 3-18:0, 4-16:1) + phosphatidylcholine (1-18:0, 2-18:1) => cardiolipin (1-18:1, 2-16:1, 3-18:0, 4-16:1) + 1-acylglycerophosphocholine (18:0) | mitochondrial membrane | 2.3.1.23 | TAZ1 [W0TJ01_KLUMD] | -
MLCL (2-16:1, 3-18:0, 4-16:1):PC (1-18:1, 2-18:1) acyltransferase, mitochondrial membrane (reversible) | cardiolipin (1-18:1, 2-16:1, 3-18:0, 4-16:1) + 1-acylglycerophosphocholine (18:1) => monolysocardiolipin (2-16:1, 3-18:0, 4-16:1) + phosphatidylcholine (1-18:1, 2-18:1) | mitochondrial membrane | 2.3.1.23 | TAZ1 [W0TJ01_KLUMD] | -
MLCL (2-16:1, 3-16:0, 4-18:1):PC (1-18:1, 2-18:1) acyltransferase, mitochondrial membrane | monolysocardiolipin (2-16:1, 3-16:0, 4-18:1) + phosphatidylcholine (1-18:1, 2-18:1) => cardiolipin (1-18:1, 2-16:1, 3-16:0, 4-18:1) + 1-acylglycerophosphocholine (18:1) | mitochondrial membrane | 2.3.1.23 | TAZ1 [W0TJ01_KLUMD] | -
CL (1-18:1, 2-16:1, 3-16:0, 4-18:1) phospholipase (3-position), mitochondrial membrane | H2O + cardiolipin (1-18:1, 2-16:1, 3-16:0, 4-18:1) => H+ + palmitate + monolysocardiolipin (1-18:1, 2-16:1, 4-18:1) | mitochondrial membrane | 3.5.1.- | CLD1 [W0TBC3_KLUMD] | -
MLCL (1-18:1, 2-16:1, 4-18:1):PC (1-16:0, 2-16:1) acyltransferase, mitochondrial membrane | monolysocardiolipin (1-18:1, 2-16:1, 4-18:1) + phosphatidylcholine (1-16:0, 2-16:1) => cardiolipin (1-18:1, 2-16:1, 3-16:1, 4-18:1) + 1-acylglycerophosphocholine (16:0) | mitochondrial membrane | 2.3.1.23 | TAZ1 [W0TJ01_KLUMD] | -
MLCL (2-16:1, 3-16:1, 4-18:1):PC (1-16:0, 2-18:1) acyltransferase, mitochondrial membrane (reversible) | cardiolipin (1-18:1, 2-16:1, 3-16:1, 4-18:1) + 1-acylglycerophosphocholine (16:0) => monolysocardiolipin (2-16:1, 3-16:1, 4-18:1) + phosphatidylcholine (1-16:0, 2-18:1) | mitochondrial membrane | 2.3.1.23 | TAZ1 [W0TJ01_KLUMD] | -
MLCL (2-16:1, 3-16:1, 4-18:1):PC (1-16:0, 2-16:1) acyltransferase, mitochondrial membrane | monolysocardiolipin (2-16:1, 3-16:1, 4-18:1) + phosphatidylcholine (1-16:0, 2-16:1) => cardiolipin (1-16:1, 2-16:1, 3-16:1, 4-18:1) + 1-acylglycerophosphocholine (16:0) | mitochondrial membrane | 2.3.1.23 | TAZ1 [W0TJ01_KLUMD] | -
MLCL (2-16:1, 3-16:1, 4-18:1):PC (1-16:0, 2-16:1) acyltransferase, mitochondrial membrane (reversible) | cardiolipin (1-16:1, 2-16:1, 3-16:1, 4-18:1) + 1-acylglycerophosphocholine (16:0) => monolysocardiolipin (2-16:1, 3-16:1, 4-18:1) + phosphatidylcholine (1-16:0, 2-16:1) | mitochondrial membrane | 2.3.1.23 | TAZ1 [W0TJ01_KLUMD] | -
MLCL (2-16:1, 3-16:1, 4-18:1):PC (1-16:1, 2-16:1) acyltransferase, mitochondrial membrane | monolysocardiolipin (2-16:1, 3-16:1, 4-18:1) + phosphatidylcholine (1-16:1, 2-16:1) => cardiolipin (1-16:1, 2-16:1, 3-16:1, 4-18:1) + 1-acylglycerophosphocholine (16:1) | mitochondrial membrane | 2.3.1.23 | TAZ1 [W0TJ01_KLUMD] | -
MLCL (2-16:1, 3-16:1, 4-18:1):PC (1-16:1, 2-16:1) acyltransferase, mitochondrial membrane (reversible) | cardiolipin (1-16:1, 2-16:1, 3-16:1, 4-18:1) + 1-acylglycerophosphocholine (16:1) => monolysocardiolipin (2-16:1, 3-16:1, 4-18:1) + phosphatidylcholine (1-16:1, 2-16:1) | mitochondrial membrane | 2.3.1.23 | TAZ1 [W0TJ01_KLUMD] | -
MLCL (2-16:1, 3-16:1, 4-18:1):PC (1-18:0, 2-16:1) acyltransferase, mitochondrial membrane | monolysocardiolipin (2-16:1, 3-16:1, 4-18:1) + phosphatidylcholine (1-18:0, 2-16:1) => cardiolipin (1-16:1, 2-16:1, 3-16:1, 4-18:1) + 1-acylglycerophosphocholine (18:0) | mitochondrial membrane | 2.3.1.23 | TAZ1 [W0TJ01_KLUMD] | -
MLCL (2-16:1, 3-16:1, 4-18:1):PC (1-18:0, 2-16:1) acyltransferase, mitochondrial membrane (reversible) | cardiolipin (1-16:1, 2-16:1, 3-16:1, 4-18:1) + 1-acylglycerophosphocholine (18:0) => monolysocardiolipin (2-16:1, 3-16:1, 4-18:1) + phosphatidylcholine (1-18:0, 2-16:1) | mitochondrial membrane | 2.3.1.23 | TAZ1 [W0TJ01_KLUMD] | -
MLCL (2-16:1, 3-16:1, 4-18:1):PC (1-18:1, 2-16:1) acyltransferase, mitochondrial membrane | monolysocardiolipin (2-16:1, 3-16:1, 4-18:1) + phosphatidylcholine (1-18:1, 2-16:1) => cardiolipin (1-16:1, 2-16:1, 3-16:1, 4-18:1) + 1-acylglycerophosphocholine (18:1) | mitochondrial membrane | 2.3.1.23 | TAZ1 [W0TJ01_KLUMD] | -
MLCL (2-16:1, 3-16:1, 4-18:1):PC (1-18:1, 2-16:1) acyltransferase, mitochondrial membrane (reversible) | cardiolipin (1-16:1, 2-16:1, 3-16:1, 4-18:1) + 1-acylglycerophosphocholine (18:1) => monolysocardiolipin (2-16:1, 3-16:1, 4-18:1) + phosphatidylcholine (1-18:1, 2-16:1) | mitochondrial membrane | 2.3.1.23 | TAZ1 [W0TJ01_KLUMD] | -
MLCL (2-16:1, 3-16:1, 4-18:1):PC (1-16:0, 2-18:1) acyltransferase, mitochondrial membrane | monolysocardiolipin (2-16:1, 3-16:1, 4-18:1) + phosphatidylcholine (1-16:0, 2-18:1) => cardiolipin (1-18:1, 2-16:1, 3-16:1, 4-18:1) + 1-acylglycerophosphocholine (16:0) | mitochondrial membrane | 2.3.1.23 | TAZ1 [W0TJ01_KLUMD] | -
MLCL (2-16:1, 3-16:1, 4-18:1):PC (1-16:1, 2-18:1) acyltransferase, mitochondrial membrane (reversible) | cardiolipin (1-18:1, 2-16:1, 3-16:1, 4-18:1) + 1-acylglycerophosphocholine (16:1) => monolysocardiolipin (2-16:1, 3-16:1, 4-18:1) + phosphatidylcholine (1-16:1, 2-18:1) | mitochondrial membrane | 2.3.1.23 | TAZ1 [W0TJ01_KLUMD] | -
MLCL (2-16:1, 3-16:1, 4-18:1):PC (1-16:1, 2-18:1) acyltransferase, mitochondrial membrane | monolysocardiolipin (2-16:1, 3-16:1, 4-18:1) + phosphatidylcholine (1-16:1, 2-18:1) => cardiolipin (1-18:1, 2-16:1, 3-16:1, 4-18:1) + 1-acylglycerophosphocholine (16:1) | mitochondrial membrane | 2.3.1.23 | TAZ1 [W0TJ01_KLUMD] | -
MLCL (2-16:1, 3-16:1, 4-18:1):PC (1-18:0, 2-18:1) acyltransferase, mitochondrial membrane (reversible) | cardiolipin (1-18:1, 2-16:1, 3-16:1, 4-18:1) + 1-acylglycerophosphocholine (18:0) => monolysocardiolipin (2-16:1, 3-16:1, 4-18:1) + phosphatidylcholine (1-18:0, 2-18:1) | mitochondrial membrane | 2.3.1.23 | TAZ1 [W0TJ01_KLUMD] | -
MLCL (2-16:1, 3-16:1, 4-18:1):PC (1-18:0, 2-18:1) acyltransferase, mitochondrial membrane | monolysocardiolipin (2-16:1, 3-16:1, 4-18:1) + phosphatidylcholine (1-18:0, 2-18:1) => cardiolipin (1-18:1, 2-16:1, 3-16:1, 4-18:1) + 1-acylglycerophosphocholine (18:0) | mitochondrial membrane | 2.3.1.23 | TAZ1 [W0TJ01_KLUMD] | -
MLCL (2-16:1, 3-16:1, 4-18:1):PC (1-18:1, 2-18:1) acyltransferase, mitochondrial membrane (reversible) | cardiolipin (1-18:1, 2-16:1, 3-16:1, 4-18:1) + 1-acylglycerophosphocholine (18:1) => monolysocardiolipin (2-16:1, 3-16:1, 4-18:1) + phosphatidylcholine (1-18:1, 2-18:1) | mitochondrial membrane | 2.3.1.23 | TAZ1 [W0TJ01_KLUMD] | -
MLCL (2-16:1, 3-16:1, 4-18:1):PC (1-18:1, 2-18:1) acyltransferase, mitochondrial membrane | monolysocardiolipin (2-16:1, 3-16:1, 4-18:1) + phosphatidylcholine (1-18:1, 2-18:1) => cardiolipin (1-18:1, 2-16:1, 3-16:1, 4-18:1) + 1-acylglycerophosphocholine (18:1) | mitochondrial membrane | 2.3.1.23 | TAZ1 [W0TJ01_KLUMD] | -
MLCL (1-18:1, 2-16:1, 4-18:1):PC (1-16:0, 2-16:1) acyltransferase, mitochondrial membrane (reversible) | cardiolipin (1-18:1, 2-16:1, 3-16:1, 4-18:1) + 1-acylglycerophosphocholine (16:0) => monolysocardiolipin (1-18:1, 2-16:1, 4-18:1) + phosphatidylcholine (1-16:0, 2-16:1) | mitochondrial membrane | 2.3.1.23 | TAZ1 [W0TJ01_KLUMD] | -
MLCL (1-18:1, 2-16:1, 4-18:1):PC (1-16:1, 2-16:1) acyltransferase, mitochondrial membrane | monolysocardiolipin (1-18:1, 2-16:1, 4-18:1) + phosphatidylcholine (1-16:1, 2-16:1) => cardiolipin (1-18:1, 2-16:1, 3-16:1, 4-18:1) + 1-acylglycerophosphocholine (16:1) | mitochondrial membrane | 2.3.1.23 | TAZ1 [W0TJ01_KLUMD] | -
MLCL (1-18:1, 2-16:1, 4-18:1):PC (1-16:1, 2-16:1) acyltransferase, mitochondrial membrane (reversible) | cardiolipin (1-18:1, 2-16:1, 3-16:1, 4-18:1) + 1-acylglycerophosphocholine (16:1) => monolysocardiolipin (1-18:1, 2-16:1, 4-18:1) + phosphatidylcholine (1-16:1, 2-16:1) | mitochondrial membrane | 2.3.1.23 | TAZ1 [W0TJ01_KLUMD] | -
MLCL (1-18:1, 2-16:1, 4-18:1):PC (1-18:0, 2-16:1) acyltransferase, mitochondrial membrane | monolysocardiolipin (1-18:1, 2-16:1, 4-18:1) + phosphatidylcholine (1-18:0, 2-16:1) => cardiolipin (1-18:1, 2-16:1, 3-16:1, 4-18:1) + 1-acylglycerophosphocholine (18:0) | mitochondrial membrane | 2.3.1.23 | TAZ1 [W0TJ01_KLUMD] | -
MLCL (1-18:1, 2-16:1, 4-18:1):PC (1-18:0, 2-16:1) acyltransferase, mitochondrial membrane (reversible) | cardiolipin (1-18:1, 2-16:1, 3-16:1, 4-18:1) + 1-acylglycerophosphocholine (18:0) => monolysocardiolipin (1-18:1, 2-16:1, 4-18:1) + phosphatidylcholine (1-18:0, 2-16:1) | mitochondrial membrane | 2.3.1.23 | TAZ1 [W0TJ01_KLUMD] | -
MLCL (1-18:1, 2-16:1, 4-18:1):PC (1-18:1, 2-16:1) acyltransferase, mitochondrial membrane | monolysocardiolipin (1-18:1, 2-16:1, 4-18:1) + phosphatidylcholine (1-18:1, 2-16:1) => cardiolipin (1-18:1, 2-16:1, 3-16:1, 4-18:1) + 1-acylglycerophosphocholine (18:1) | mitochondrial membrane | 2.3.1.23 | TAZ1 [W0TJ01_KLUMD] | -
MLCL (1-18:1, 2-16:1, 4-18:1):PC (1-18:1, 2-16:1) acyltransferase, mitochondrial membrane (reversible) | cardiolipin (1-18:1, 2-16:1, 3-16:1, 4-18:1) + 1-acylglycerophosphocholine (18:1) => monolysocardiolipin (1-18:1, 2-16:1, 4-18:1) + phosphatidylcholine (1-18:1, 2-16:1) | mitochondrial membrane | 2.3.1.23 | TAZ1 [W0TJ01_KLUMD] | -
MLCL (1-18:1, 2-16:1, 4-18:1):PC (1-16:0, 2-18:1) acyltransferase, mitochondrial membrane | monolysocardiolipin (1-18:1, 2-16:1, 4-18:1) + phosphatidylcholine (1-16:0, 2-18:1) => 1-acylglycerophosphocholine (16:0) + cardiolipin (1-18:1, 2-16:1, 3-18:1, 4-18:1) | mitochondrial membrane | 2.3.1.23 | TAZ1 [W0TJ01_KLUMD] | -
MLCL (2-16:1, 3-16:0, 4-16:1):PC (1-16:0, 2-16:1) acyltransferase, mitochondrial membrane (reversible) | cardiolipin (1-16:1, 2-16:1, 3-16:0, 4-16:1) + 1-acylglycerophosphocholine (16:0) => monolysocardiolipin (2-16:1, 3-16:0, 4-16:1) + phosphatidylcholine (1-16:0, 2-16:1) | mitochondrial membrane | 2.3.1.23 | TAZ1 [W0TJ01_KLUMD] | -
MLCL (2-16:1, 3-16:0, 4-16:1):PC (1-16:1, 2-16:1) acyltransferase, mitochondrial membrane | monolysocardiolipin (2-16:1, 3-16:0, 4-16:1) + phosphatidylcholine (1-16:1, 2-16:1) => cardiolipin (1-16:1, 2-16:1, 3-16:0, 4-16:1) + 1-acylglycerophosphocholine (16:1) | mitochondrial membrane | 2.3.1.23 | TAZ1 [W0TJ01_KLUMD] | -
MLCL (2-16:1, 3-16:0, 4-16:1):PC (1-16:1, 2-16:1) acyltransferase, mitochondrial membrane (reversible) | cardiolipin (1-16:1, 2-16:1, 3-16:0, 4-16:1) + 1-acylglycerophosphocholine (16:1) => monolysocardiolipin (2-16:1, 3-16:0, 4-16:1) + phosphatidylcholine (1-16:1, 2-16:1) | mitochondrial membrane | 2.3.1.23 | TAZ1 [W0TJ01_KLUMD] | -
MLCL (2-16:1, 3-16:0, 4-16:1):PC (1-18:0, 2-16:1) acyltransferase, mitochondrial membrane | monolysocardiolipin (2-16:1, 3-16:0, 4-16:1) + phosphatidylcholine (1-18:0, 2-16:1) => cardiolipin (1-16:1, 2-16:1, 3-16:0, 4-16:1) + 1-acylglycerophosphocholine (18:0) | mitochondrial membrane | 2.3.1.23 | TAZ1 [W0TJ01_KLUMD] | -
MLCL (2-16:1, 3-16:0, 4-16:1):PC (1-18:0, 2-16:1) acyltransferase, mitochondrial membrane (reversible) | cardiolipin (1-16:1, 2-16:1, 3-16:0, 4-16:1) + 1-acylglycerophosphocholine (18:0) => monolysocardiolipin (2-16:1, 3-16:0, 4-16:1) + phosphatidylcholine (1-18:0, 2-16:1) | mitochondrial membrane | 2.3.1.23 | TAZ1 [W0TJ01_KLUMD] | -
MLCL (2-16:1, 3-16:0, 4-16:1):PC (1-18:1, 2-16:1) acyltransferase, mitochondrial membrane | monolysocardiolipin (2-16:1, 3-16:0, 4-16:1) + phosphatidylcholine (1-18:1, 2-16:1) => cardiolipin (1-16:1, 2-16:1, 3-16:0, 4-16:1) + 1-acylglycerophosphocholine (18:1) | mitochondrial membrane | 2.3.1.23 | TAZ1 [W0TJ01_KLUMD] | -
MLCL (2-16:1, 3-16:0, 4-16:1):PC (1-18:1, 2-16:1) acyltransferase, mitochondrial membrane (reversible) | cardiolipin (1-16:1, 2-16:1, 3-16:0, 4-16:1) + 1-acylglycerophosphocholine (18:1) => monolysocardiolipin (2-16:1, 3-16:0, 4-16:1) + phosphatidylcholine (1-18:1, 2-16:1) | mitochondrial membrane | 2.3.1.23 | TAZ1 [W0TJ01_KLUMD] | -
MLCL (2-16:1, 3-16:0, 4-16:1):PC (1-16:0, 2-18:1) acyltransferase, mitochondrial membrane | monolysocardiolipin (2-16:1, 3-16:0, 4-16:1) + phosphatidylcholine (1-16:0, 2-18:1) => cardiolipin (1-18:1, 2-16:1, 3-16:0, 4-16:1) + 1-acylglycerophosphocholine (16:0) | mitochondrial membrane | 2.3.1.23 | TAZ1 [W0TJ01_KLUMD] | -
MLCL (2-16:1, 3-16:0, 4-16:1):PC (1-16:0, 2-18:1) acyltransferase, mitochondrial membrane (reversible) | cardiolipin (1-18:1, 2-16:1, 3-16:0, 4-16:1) + 1-acylglycerophosphocholine (16:0) => monolysocardiolipin (2-16:1, 3-16:0, 4-16:1) + phosphatidylcholine (1-16:0, 2-18:1) | mitochondrial membrane | 2.3.1.23 | TAZ1 [W0TJ01_KLUMD] | -
MLCL (2-16:1, 3-16:0, 4-16:1):PC (1-16:1, 2-18:1) acyltransferase, mitochondrial membrane | monolysocardiolipin (2-16:1, 3-16:0, 4-16:1) + phosphatidylcholine (1-16:1, 2-18:1) => cardiolipin (1-18:1, 2-16:1, 3-16:0, 4-16:1) + 1-acylglycerophosphocholine (16:1) | mitochondrial membrane | 2.3.1.23 | TAZ1 [W0TJ01_KLUMD] | -
MLCL (2-16:1, 3-16:0, 4-16:1):PC (1-16:1, 2-18:1) acyltransferase, mitochondrial membrane (reversible) | cardiolipin (1-18:1, 2-16:1, 3-16:0, 4-16:1) + 1-acylglycerophosphocholine (16:1) => monolysocardiolipin (2-16:1, 3-16:0, 4-16:1) + phosphatidylcholine (1-16:1, 2-18:1) | mitochondrial membrane | 2.3.1.23 | TAZ1 [W0TJ01_KLUMD] | -
MLCL (2-16:1, 3-16:0, 4-16:1):PC (1-18:0, 2-18:1) acyltransferase, mitochondrial membrane | monolysocardiolipin (2-16:1, 3-16:0, 4-16:1) + phosphatidylcholine (1-18:0, 2-18:1) => cardiolipin (1-18:1, 2-16:1, 3-16:0, 4-16:1) + 1-acylglycerophosphocholine (18:0) | mitochondrial membrane | 2.3.1.23 | TAZ1 [W0TJ01_KLUMD] | -
MLCL (2-16:1, 3-16:0, 4-16:1):PC (1-18:0, 2-18:1) acyltransferase, mitochondrial membrane (reversible) | cardiolipin (1-18:1, 2-16:1, 3-16:0, 4-16:1) + 1-acylglycerophosphocholine (18:0) => monolysocardiolipin (2-16:1, 3-16:0, 4-16:1) + phosphatidylcholine (1-18:0, 2-18:1) | mitochondrial membrane | 2.3.1.23 | TAZ1 [W0TJ01_KLUMD] | -
MLCL (2-16:1, 3-16:0, 4-18:1):PC (1-18:0, 2-18:1) acyltransferase, mitochondrial membrane | monolysocardiolipin (2-16:1, 3-16:0, 4-18:1) + phosphatidylcholine (1-18:0, 2-18:1) => cardiolipin (1-18:1, 2-16:1, 3-16:0, 4-18:1) + 1-acylglycerophosphocholine (18:0) | mitochondrial membrane | 2.3.1.23 | TAZ1 [W0TJ01_KLUMD] | -
MLCL (2-16:1, 3-16:0, 4-18:1):PC (1-16:0, 2-18:1) acyltransferase, mitochondrial membrane (reversible) | cardiolipin (1-18:1, 2-16:1, 3-16:0, 4-18:1) + 1-acylglycerophosphocholine (16:0) => monolysocardiolipin (2-16:1, 3-16:0, 4-18:1) + phosphatidylcholine (1-16:0, 2-18:1) | mitochondrial membrane | 2.3.1.23 | TAZ1 [W0TJ01_KLUMD] | -
MLCL (2-16:1, 3-16:0, 4-18:1):PC (1-16:0, 2-16:1) acyltransferase, mitochondrial membrane | monolysocardiolipin (2-16:1, 3-16:0, 4-18:1) + phosphatidylcholine (1-16:0, 2-16:1) => cardiolipin (1-16:1, 2-16:1, 3-16:0, 4-18:1) + 1-acylglycerophosphocholine (16:0) | mitochondrial membrane | 2.3.1.23 | TAZ1 [W0TJ01_KLUMD] | -
CL (1-16:1, 2-16:1, 3-16:0, 4-18:1) phospholipase (3-position), mitochondrial membrane | H2O + cardiolipin (1-16:1, 2-16:1, 3-16:0, 4-18:1) => H+ + palmitate + monolysocardiolipin (1-16:1, 2-16:1, 4-18:1) | mitochondrial membrane | 3.5.1.- | CLD1 [W0TBC3_KLUMD] | -
MLCL (1-16:1, 2-16:1, 4-18:1):PC (1-16:0, 2-16:1) acyltransferase, mitochondrial membrane | monolysocardiolipin (1-16:1, 2-16:1, 4-18:1) + phosphatidylcholine (1-16:0, 2-16:1) => cardiolipin (1-16:1, 2-16:1, 3-16:1, 4-18:1) + 1-acylglycerophosphocholine (16:0) | mitochondrial membrane | 2.3.1.23 | TAZ1 [W0TJ01_KLUMD] | -
MLCL (1-16:1, 2-16:1, 4-18:1):PC (1-16:0, 2-16:1) acyltransferase, mitochondrial membrane (reversible) | cardiolipin (1-16:1, 2-16:1, 3-16:1, 4-18:1) + 1-acylglycerophosphocholine (16:0) => monolysocardiolipin (1-16:1, 2-16:1, 4-18:1) + phosphatidylcholine (1-16:0, 2-16:1) | mitochondrial membrane | 2.3.1.23 | TAZ1 [W0TJ01_KLUMD] | -
MLCL (1-16:1, 2-16:1, 4-18:1):PC (1-16:1, 2-16:1) acyltransferase, mitochondrial membrane | monolysocardiolipin (1-16:1, 2-16:1, 4-18:1) + phosphatidylcholine (1-16:1, 2-16:1) => cardiolipin (1-16:1, 2-16:1, 3-16:1, 4-18:1) + 1-acylglycerophosphocholine (16:1) | mitochondrial membrane | 2.3.1.23 | TAZ1 [W0TJ01_KLUMD] | -
MLCL (1-16:1, 2-16:1, 4-18:1):PC (1-16:1, 2-16:1) acyltransferase, mitochondrial membrane (reversible) | cardiolipin (1-16:1, 2-16:1, 3-16:1, 4-18:1) + 1-acylglycerophosphocholine (16:1) => monolysocardiolipin (1-16:1, 2-16:1, 4-18:1) + phosphatidylcholine (1-16:1, 2-16:1) | mitochondrial membrane | 2.3.1.23 | TAZ1 [W0TJ01_KLUMD] | -
MLCL (1-16:1, 2-16:1, 4-18:1):PC (1-18:0, 2-16:1) acyltransferase, mitochondrial membrane | monolysocardiolipin (1-16:1, 2-16:1, 4-18:1) + phosphatidylcholine (1-18:0, 2-16:1) => cardiolipin (1-16:1, 2-16:1, 3-16:1, 4-18:1) + 1-acylglycerophosphocholine (18:0) | mitochondrial membrane | 2.3.1.23 | TAZ1 [W0TJ01_KLUMD] | -
MLCL (1-16:1, 2-16:1, 4-18:1):PC (1-18:0, 2-16:1) acyltransferase, mitochondrial membrane (reversible) | cardiolipin (1-16:1, 2-16:1, 3-16:1, 4-18:1) + 1-acylglycerophosphocholine (18:0) => monolysocardiolipin (1-16:1, 2-16:1, 4-18:1) + phosphatidylcholine (1-18:0, 2-16:1) | mitochondrial membrane | 2.3.1.23 | TAZ1 [W0TJ01_KLUMD] | -
MLCL (1-16:1, 2-16:1, 4-18:1):PC (1-18:1, 2-16:1) acyltransferase, mitochondrial membrane | monolysocardiolipin (1-16:1, 2-16:1, 4-18:1) + phosphatidylcholine (1-18:1, 2-16:1) => cardiolipin (1-16:1, 2-16:1, 3-16:1, 4-18:1) + 1-acylglycerophosphocholine (18:1) | mitochondrial membrane | 2.3.1.23 | TAZ1 [W0TJ01_KLUMD] | -
MLCL (1-16:1, 2-16:1, 4-18:1):PC (1-18:1, 2-16:1) acyltransferase, mitochondrial membrane (reversible) | cardiolipin (1-16:1, 2-16:1, 3-16:1, 4-18:1) + 1-acylglycerophosphocholine (18:1) => monolysocardiolipin (1-16:1, 2-16:1, 4-18:1) + phosphatidylcholine (1-18:1, 2-16:1) | mitochondrial membrane | 2.3.1.23 | TAZ1 [W0TJ01_KLUMD] | -
MLCL (1-16:1, 2-16:1, 4-18:1):PC (1-16:0, 2-18:1) acyltransferase, mitochondrial membrane | monolysocardiolipin (1-16:1, 2-16:1, 4-18:1) + phosphatidylcholine (1-16:0, 2-18:1) => 1-acylglycerophosphocholine (16:0) + cardiolipin (1-16:1, 2-16:1, 3-18:1, 4-18:1) | mitochondrial membrane | 2.3.1.23 | TAZ1 [W0TJ01_KLUMD] | -
MLCL (2-16:1, 3-16:0, 4-18:1):PC (1-16:0, 2-16:1) acyltransferase, mitochondrial membrane (reversible) | cardiolipin (1-16:1, 2-16:1, 3-16:0, 4-18:1) + 1-acylglycerophosphocholine (16:0) => monolysocardiolipin (2-16:1, 3-16:0, 4-18:1) + phosphatidylcholine (1-16:0, 2-16:1) | mitochondrial membrane | 2.3.1.23 | TAZ1 [W0TJ01_KLUMD] | -
MLCL (2-16:1, 3-16:0, 4-18:1):PC (1-16:1, 2-16:1) acyltransferase, mitochondrial membrane | monolysocardiolipin (2-16:1, 3-16:0, 4-18:1) + phosphatidylcholine (1-16:1, 2-16:1) => cardiolipin (1-16:1, 2-16:1, 3-16:0, 4-18:1) + 1-acylglycerophosphocholine (16:1) | mitochondrial membrane | 2.3.1.23 | TAZ1 [W0TJ01_KLUMD] | -
MLCL (2-16:1, 3-16:0, 4-18:1):PC (1-16:1, 2-16:1) acyltransferase, mitochondrial membrane (reversible) | cardiolipin (1-16:1, 2-16:1, 3-16:0, 4-18:1) + 1-acylglycerophosphocholine (16:1) => monolysocardiolipin (2-16:1, 3-16:0, 4-18:1) + phosphatidylcholine (1-16:1, 2-16:1) | mitochondrial membrane | 2.3.1.23 | TAZ1 [W0TJ01_KLUMD] | -
MLCL (2-16:1, 3-16:0, 4-18:1):PC (1-18:0, 2-16:1) acyltransferase, mitochondrial membrane | monolysocardiolipin (2-16:1, 3-16:0, 4-18:1) + phosphatidylcholine (1-18:0, 2-16:1) => cardiolipin (1-16:1, 2-16:1, 3-16:0, 4-18:1) + 1-acylglycerophosphocholine (18:0) | mitochondrial membrane | 2.3.1.23 | TAZ1 [W0TJ01_KLUMD] | -
MLCL (2-16:1, 3-16:0, 4-18:1):PC (1-18:0, 2-16:1) acyltransferase, mitochondrial membrane (reversible) | cardiolipin (1-16:1, 2-16:1, 3-16:0, 4-18:1) + 1-acylglycerophosphocholine (18:0) => monolysocardiolipin (2-16:1, 3-16:0, 4-18:1) + phosphatidylcholine (1-18:0, 2-16:1) | mitochondrial membrane | 2.3.1.23 | TAZ1 [W0TJ01_KLUMD] | -
MLCL (2-16:1, 3-16:0, 4-18:1):PC (1-18:1, 2-16:1) acyltransferase, mitochondrial membrane | monolysocardiolipin (2-16:1, 3-16:0, 4-18:1) + phosphatidylcholine (1-18:1, 2-16:1) => cardiolipin (1-16:1, 2-16:1, 3-16:0, 4-18:1) + 1-acylglycerophosphocholine (18:1) | mitochondrial membrane | 2.3.1.23 | TAZ1 [W0TJ01_KLUMD] | -
MLCL (2-16:1, 3-16:0, 4-18:1):PC (1-18:1, 2-16:1) acyltransferase, mitochondrial membrane (reversible) | cardiolipin (1-16:1, 2-16:1, 3-16:0, 4-18:1) + 1-acylglycerophosphocholine (18:1) => monolysocardiolipin (2-16:1, 3-16:0, 4-18:1) + phosphatidylcholine (1-18:1, 2-16:1) | mitochondrial membrane | 2.3.1.23 | TAZ1 [W0TJ01_KLUMD] | -
MLCL (2-16:1, 3-16:0, 4-18:1):PC (1-16:0, 2-18:1) acyltransferase, mitochondrial membrane | monolysocardiolipin (2-16:1, 3-16:0, 4-18:1) + phosphatidylcholine (1-16:0, 2-18:1) => cardiolipin (1-18:1, 2-16:1, 3-16:0, 4-18:1) + 1-acylglycerophosphocholine (16:0) | mitochondrial membrane | 2.3.1.23 | TAZ1 [W0TJ01_KLUMD] | -
MLCL (2-16:1, 3-16:0, 4-18:1):PC (1-16:1, 2-18:1) acyltransferase, mitochondrial membrane (reversible) | cardiolipin (1-18:1, 2-16:1, 3-16:0, 4-18:1) + 1-acylglycerophosphocholine (16:1) => monolysocardiolipin (2-16:1, 3-16:0, 4-18:1) + phosphatidylcholine (1-16:1, 2-18:1) | mitochondrial membrane | 2.3.1.23 | TAZ1 [W0TJ01_KLUMD] | -
MLCL (2-16:1, 3-16:0, 4-18:1):PC (1-16:1, 2-18:1) acyltransferase, mitochondrial membrane | monolysocardiolipin (2-16:1, 3-16:0, 4-18:1) + phosphatidylcholine (1-16:1, 2-18:1) => cardiolipin (1-18:1, 2-16:1, 3-16:0, 4-18:1) + 1-acylglycerophosphocholine (16:1) | mitochondrial membrane | 2.3.1.23 | TAZ1 [W0TJ01_KLUMD] | -
MLCL (2-16:1, 3-16:0, 4-18:1):PC (1-18:0, 2-18:1) acyltransferase, mitochondrial membrane (reversible) | cardiolipin (1-18:1, 2-16:1, 3-16:0, 4-18:1) + 1-acylglycerophosphocholine (18:0) => monolysocardiolipin (2-16:1, 3-16:0, 4-18:1) + phosphatidylcholine (1-18:0, 2-18:1) | mitochondrial membrane | 2.3.1.23 | TAZ1 [W0TJ01_KLUMD] | -
MLCL (2-18:1, 3-16:0, 4-16:1):PC (1-18:0, 2-18:1) acyltransferase, mitochondrial membrane | monolysocardiolipin (2-18:1, 3-16:0, 4-16:1) + phosphatidylcholine (1-18:0, 2-18:1) => 1-acylglycerophosphocholine (18:0) + cardiolipin (1-18:1, 2-18:1, 3-16:0, 4-16:1) | mitochondrial membrane | 2.3.1.23 | TAZ1 [W0TJ01_KLUMD] | -
MLCL (2-18:1, 3-16:0, 4-16:1):PC (1-18:0, 2-16:1) acyltransferase, mitochondrial membrane (reversible) | cardiolipin (1-16:1, 2-18:1, 3-16:0, 4-16:1) + 1-acylglycerophosphocholine (18:0) => monolysocardiolipin (2-18:1, 3-16:0, 4-16:1) + phosphatidylcholine (1-18:0, 2-16:1) | mitochondrial membrane | 2.3.1.23 | TAZ1 [W0TJ01_KLUMD] | -
MLCL (2-18:1, 3-16:0, 4-16:1):PC (1-16:0, 2-16:1) acyltransferase, mitochondrial membrane | monolysocardiolipin (2-18:1, 3-16:0, 4-16:1) + phosphatidylcholine (1-16:0, 2-16:1) => cardiolipin (1-16:1, 2-18:1, 3-16:0, 4-16:1) + 1-acylglycerophosphocholine (16:0) | mitochondrial membrane | 2.3.1.23 | TAZ1 [W0TJ01_KLUMD] | -
CL (1-16:1, 2-18:1, 3-16:0, 4-16:1) phospholipase (3-position), mitochondrial membrane | H2O + cardiolipin (1-16:1, 2-18:1, 3-16:0, 4-16:1) => H+ + palmitate + monolysocardiolipin (1-16:1, 2-18:1, 4-16:1) | mitochondrial membrane | 3.5.1.- | CLD1 [W0TBC3_KLUMD] | -
MLCL (1-16:1, 2-18:1, 4-16:1):PC (1-16:0, 2-16:1) acyltransferase, mitochondrial membrane | monolysocardiolipin (1-16:1, 2-18:1, 4-16:1) + phosphatidylcholine (1-16:0, 2-16:1) => cardiolipin (1-16:1, 2-18:1, 3-16:1, 4-16:1) + 1-acylglycerophosphocholine (16:0) | mitochondrial membrane | 2.3.1.23 | TAZ1 [W0TJ01_KLUMD] | -
MLCL (2-18:1, 3-16:1, 4-16:1):PC (1-16:0, 2-16:1) acyltransferase, mitochondrial membrane (reversible) | cardiolipin (1-16:1, 2-18:1, 3-16:1, 4-16:1) + 1-acylglycerophosphocholine (16:0) => monolysocardiolipin (2-18:1, 3-16:1, 4-16:1) + phosphatidylcholine (1-16:0, 2-16:1) | mitochondrial membrane | 2.3.1.23 | TAZ1 [W0TJ01_KLUMD] | -
MLCL (2-18:1, 3-16:1, 4-16:1):PC (1-16:0, 2-16:1) acyltransferase, mitochondrial membrane | monolysocardiolipin (2-18:1, 3-16:1, 4-16:1) + phosphatidylcholine (1-16:0, 2-16:1) => cardiolipin (1-16:1, 2-18:1, 3-16:1, 4-16:1) + 1-acylglycerophosphocholine (16:0) | mitochondrial membrane | 2.3.1.23 | TAZ1 [W0TJ01_KLUMD] | -
MLCL (2-18:1, 3-16:1, 4-16:1):PC (1-16:1, 2-16:1) acyltransferase, mitochondrial membrane (reversible) | cardiolipin (1-16:1, 2-18:1, 3-16:1, 4-16:1) + 1-acylglycerophosphocholine (16:1) => monolysocardiolipin (2-18:1, 3-16:1, 4-16:1) + phosphatidylcholine (1-16:1, 2-16:1) | mitochondrial membrane | 2.3.1.23 | TAZ1 [W0TJ01_KLUMD] | -
MLCL (2-18:1, 3-16:1, 4-16:1):PC (1-16:1, 2-16:1) acyltransferase, mitochondrial membrane | monolysocardiolipin (2-18:1, 3-16:1, 4-16:1) + phosphatidylcholine (1-16:1, 2-16:1) => cardiolipin (1-16:1, 2-18:1, 3-16:1, 4-16:1) + 1-acylglycerophosphocholine (16:1) | mitochondrial membrane | 2.3.1.23 | TAZ1 [W0TJ01_KLUMD] | -
MLCL (2-18:1, 3-16:1, 4-16:1):PC (1-18:0, 2-16:1) acyltransferase, mitochondrial membrane (reversible) | cardiolipin (1-16:1, 2-18:1, 3-16:1, 4-16:1) + 1-acylglycerophosphocholine (18:0) => monolysocardiolipin (2-18:1, 3-16:1, 4-16:1) + phosphatidylcholine (1-18:0, 2-16:1) | mitochondrial membrane | 2.3.1.23 | TAZ1 [W0TJ01_KLUMD] | -
MLCL (2-18:1, 3-16:1, 4-16:1):PC (1-18:0, 2-16:1) acyltransferase, mitochondrial membrane | monolysocardiolipin (2-18:1, 3-16:1, 4-16:1) + phosphatidylcholine (1-18:0, 2-16:1) => cardiolipin (1-16:1, 2-18:1, 3-16:1, 4-16:1) + 1-acylglycerophosphocholine (18:0) | mitochondrial membrane | 2.3.1.23 | TAZ1 [W0TJ01_KLUMD] | -
MLCL (2-18:1, 3-16:1, 4-16:1):PC (1-18:1, 2-16:1) acyltransferase, mitochondrial membrane (reversible) | cardiolipin (1-16:1, 2-18:1, 3-16:1, 4-16:1) + 1-acylglycerophosphocholine (18:1) => monolysocardiolipin (2-18:1, 3-16:1, 4-16:1) + phosphatidylcholine (1-18:1, 2-16:1) | mitochondrial membrane | 2.3.1.23 | TAZ1 [W0TJ01_KLUMD] | -
MLCL (2-18:1, 3-16:1, 4-16:1):PC (1-18:1, 2-16:1) acyltransferase, mitochondrial membrane | monolysocardiolipin (2-18:1, 3-16:1, 4-16:1) + phosphatidylcholine (1-18:1, 2-16:1) => cardiolipin (1-16:1, 2-18:1, 3-16:1, 4-16:1) + 1-acylglycerophosphocholine (18:1) | mitochondrial membrane | 2.3.1.23 | TAZ1 [W0TJ01_KLUMD] | -
MLCL (1-16:1, 2-18:1, 4-16:1):PC (1-16:0, 2-16:1) acyltransferase, mitochondrial membrane (reversible) | cardiolipin (1-16:1, 2-18:1, 3-16:1, 4-16:1) + 1-acylglycerophosphocholine (16:0) => monolysocardiolipin (1-16:1, 2-18:1, 4-16:1) + phosphatidylcholine (1-16:0, 2-16:1) | mitochondrial membrane | 2.3.1.23 | TAZ1 [W0TJ01_KLUMD] | -
MLCL (1-16:1, 2-18:1, 4-16:1):PC (1-16:1, 2-16:1) acyltransferase, mitochondrial membrane | monolysocardiolipin (1-16:1, 2-18:1, 4-16:1) + phosphatidylcholine (1-16:1, 2-16:1) => cardiolipin (1-16:1, 2-18:1, 3-16:1, 4-16:1) + 1-acylglycerophosphocholine (16:1) | mitochondrial membrane | 2.3.1.23 | TAZ1 [W0TJ01_KLUMD] | -
MLCL (1-16:1, 2-18:1, 4-16:1):PC (1-16:1, 2-16:1) acyltransferase, mitochondrial membrane (reversible) | cardiolipin (1-16:1, 2-18:1, 3-16:1, 4-16:1) + 1-acylglycerophosphocholine (16:1) => monolysocardiolipin (1-16:1, 2-18:1, 4-16:1) + phosphatidylcholine (1-16:1, 2-16:1) | mitochondrial membrane | 2.3.1.23 | TAZ1 [W0TJ01_KLUMD] | -
MLCL (1-16:1, 2-18:1, 4-16:1):PC (1-18:0, 2-16:1) acyltransferase, mitochondrial membrane | monolysocardiolipin (1-16:1, 2-18:1, 4-16:1) + phosphatidylcholine (1-18:0, 2-16:1) => cardiolipin (1-16:1, 2-18:1, 3-16:1, 4-16:1) + 1-acylglycerophosphocholine (18:0) | mitochondrial membrane | 2.3.1.23 | TAZ1 [W0TJ01_KLUMD] | -
MLCL (1-16:1, 2-18:1, 4-16:1):PC (1-18:0, 2-16:1) acyltransferase, mitochondrial membrane (reversible) | cardiolipin (1-16:1, 2-18:1, 3-16:1, 4-16:1) + 1-acylglycerophosphocholine (18:0) => monolysocardiolipin (1-16:1, 2-18:1, 4-16:1) + phosphatidylcholine (1-18:0, 2-16:1) | mitochondrial membrane | 2.3.1.23 | TAZ1 [W0TJ01_KLUMD] | -